Organism: Erigeron canadensis
Source: MapMan bin assignment (PLAZA 5.0)

Genes assigned to this bin (2):
- ECA238G4805
- ECA233G4822

MapMan bin: Cell cycle organisation > mitosis and meiosis > metaphase to anaphase transition > Anaphase-Promoting Complex/Cyclosome (APC/C)-dependent ubiquitination > E2 ubiquitin-conjugating protein
Identifier: 13.3.3.1.2
Parent bin: Cell cycle organisation > mitosis and meiosis > metaphase to anaphase transition > Anaphase-Promoting Complex/Cyclosome (APC/C)-dependent ubiquitination
